Fatty acid beta-oxidation in Psychrobacter aquaticus CMS 56

Class: Lipid metabolism. Proteins placed by automatic annotation (unreviewed entries).

Member: enoyl-CoA hydratase (EC 4.2.1.17); 3-hydroxyacyl-CoA dehydrogenase (EC 1.1.1.35); 3-hydroxybutyryl-CoA epimerase (EC 5.1.2.3); Delta(3)-Delta(2)-enoyl-CoA isomerase (EC 5.3.3.8). Genes: fadB (M917_1563, U4TAS0)
  a (3S)-3-hydroxyacyl-CoA = a (2E)-enoyl-CoA + H2O [RHEA:16105]
  a (3S)-3-hydroxyacyl-CoA + NAD(+) = a 3-oxoacyl-CoA + NADH + H(+) [RHEA:22432]
  a 4-saturated-(3S)-3-hydroxyacyl-CoA = a (3E)-enoyl-CoA + H2O [RHEA:20724]
  (3S)-3-hydroxybutanoyl-CoA = (3R)-3-hydroxybutanoyl-CoA [RHEA:21760]
  a (3E)-enoyl-CoA = a 4-saturated (2E)-enoyl-CoA [RHEA:45228]
  a (3Z)-enoyl-CoA = a 4-saturated (2E)-enoyl-CoA [RHEA:45900]
Member: long-chain-acyl-CoA dehydrogenase (EC 1.3.8.8); medium-chain acyl-CoA dehydrogenase (EC 1.3.8.7). Genes: M917_1053 (U4TBY6)
  a long-chain 2,3-saturated fatty acyl-CoA + oxidized [electron-transfer flavoprotein] + H(+) = a long-chain (2E)-enoyl-CoA + reduced [electron-transfer flavoprotein] [RHEA:17721]
  a medium-chain 2,3-saturated fatty acyl-CoA + oxidized [electron-transfer flavoprotein] + H(+) = a medium-chain (2E)-enoyl-CoA + reduced [electron-transfer flavoprotein] [RHEA:14477]
Member: acetyl-CoA C-acyltransferase (EC 2.3.1.16). Genes: fadA (M917_1562, U4T355)
  an acyl-CoA + acetyl-CoA = a 3-oxoacyl-CoA + CoA [RHEA:21564]
Member: 3-hydroxyacyl-CoA dehydrogenase (EC 1.1.1.35). Genes: M917_1146 (U4T3P4)
  a (3S)-3-hydroxyacyl-CoA + NAD(+) = a 3-oxoacyl-CoA + NADH + H(+) [RHEA:22432]
